Oxidative phosphorylation in Scopulibacillus darangshiensis

Class: Energy metabolism. Proteins placed by automatic annotation (unreviewed entries).

Member: cytochrome-c oxidase (EC 7.1.1.9). Genes: EV207_10529 (A0A4R2P6H9)
  4 Fe(II)-[cytochrome c] + O2 + 8 H(+)(in) = 4 Fe(III)-[cytochrome c] + 2 H2O + 4 H(+)(out) [RHEA:11436]
Member: cytochrome-c oxidase (EC 7.1.1.9). Genes: EV207_14813 (A0A4R2NI66)
  4 Fe(II)-[cytochrome c] + O2 + 8 H(+)(in) = 4 Fe(III)-[cytochrome c] + 2 H2O + 4 H(+)(out) [RHEA:11436]
  2 a quinol + O2 = 2 a quinone + 2 H2O [RHEA:55376]
